16bestgem Pylaiella littoralis: photosynthetic 3-hydroxybutanoate biosynthesis (engineered)
Organism: Pylaiella littoralis
4 reactions and 26 genes.

1. 2-Phospho-D-glycerate hydro-lyase (2PGADEHYDRAT-RXN)
   2-phospho-D-glycerate <-> phosphoenolpyruvate + H2O  (cytosol)
   Genes: (P_littoralis_Contig81_51_2) or (P_littoralis_Contig34_37_2) or (P_littoralis_Contig8_173_1) or (P_littoralis_Contig5_199_3)

2. ATP:pyruvate O2-phosphotransferase (PEPDEPHOS-RXN)
   H+ + phosphoenolpyruvate + ADP -> pyruvate + ATP  (cytosol)
   Genes: (P_littoralis_Contig34_44_1) or (P_littoralis_Contig7_219_1) or (P_littoralis_Contig88_30_1) or (P_littoralis_Contig316_29_1) or (P_littoralis_Contig6_126_2)

3. pyruvate dehydrogenase (NAD+) (PYRUVDEH-RXN)
   pyruvate + NAD+ + CoA -> acetyl-CoA + CO2 + NADH  (cytosol)
   Genes: (P_littoralis_Contig6_202_1) or (P_littoralis_Contig329_52_3) or (P_littoralis_Contig95_5_1) or (P_littoralis_Contig2_289_1) or (P_littoralis_Contig15_198_2)

4. 2-Phospho-D-glycerate 2,3-phosphomutase (3PGAREARR-RXN)
   2-phospho-D-glycerate <-> 3-phospho-D-glycerate  (cytosol)
   Genes: (P_littoralis_Contig370_25_1 and P_littoralis_Contig370_22_2) or (P_littoralis_Contig520_6_2) or (P_littoralis_Contig680_42_1 and P_littoralis_Contig79_120_1) or (P_littoralis_Contig637_18_2) or (P_littoralis_Contig276_69_1) or (P_littoralis_Contig680_42_1) or (P_littoralis_Contig144_104_1) or (P_littoralis_Contig6_239_2) or (P_littoralis_Contig483_41_6) or (P_littoralis_Contig224_76_1) or (P_littoralis_Contig125_62_1)

Genes: P_littoralis_Contig81_51_2, P_littoralis_Contig34_37_2, P_littoralis_Contig8_173_1, P_littoralis_Contig5_199_3, P_littoralis_Contig370_25_1, P_littoralis_Contig370_22_2, P_littoralis_Contig520_6_2, P_littoralis_Contig680_42_1, P_littoralis_Contig79_120_1, P_littoralis_Contig637_18_2, P_littoralis_Contig276_69_1, P_littoralis_Contig144_104_1, P_littoralis_Contig6_239_2, P_littoralis_Contig483_41_6, P_littoralis_Contig224_76_1, P_littoralis_Contig125_62_1, P_littoralis_Contig34_44_1, P_littoralis_Contig7_219_1, P_littoralis_Contig88_30_1, P_littoralis_Contig316_29_1, P_littoralis_Contig6_126_2, P_littoralis_Contig6_202_1, P_littoralis_Contig329_52_3, P_littoralis_Contig95_5_1, P_littoralis_Contig2_289_1, P_littoralis_Contig15_198_2